Cofactor and Prosthetic Group Biosynthesis in Streptomyces viridochromogenes DSM 40736
Subsystem of EMBL GEMs Streptomyces viridochromogenes DSM 40736, a genome-scale metabolic model of Streptomyces viridochromogenes DSM 40736. It holds 130 reactions and 129 genes.
The model file names no subsystems; reactions are grouped by the subsystem or pathway that their identifiers have in BiGG, VMH, KEGG or MetaCyc, so a group may be only a fragment of its pathway.

1. Acyl-carrier protein synthase (ACPS1), EC 2.7.8.7
   Apoprotein + CoA -> Acyl carrier protein + H+ + Adenosine 3',5'-bisphosphate  (cytosol)
   Genes: WP_003993489.1 or WP_039933501.1

2. 4-aminobenzoate synthase (ADCL), EC 4.1.3.38
   4-amino-4-deoxychorismate -> 4-Aminobenzoate + H+ + Pyruvate  (cytosol)
   Genes: WP_039931963.1

3. Dihydropteroate synthase (DHPS2), EC 2.5.1.15
   4-Aminobenzoate + 6-hydroxymethyl-dihydropterin pyrophosphate -> Dihydropteroate + Diphosphate  (cytosol)
   Genes: WP_003991995.1 or WP_003992752.1

4. Dihydrofolate synthase (DHFS), EC 6.3.2.17
   ATP + Dihydropteroate + L-Glutamate -> ADP + 7,8-Dihydrofolate + H+ + Phosphate  (cytosol)
   Genes: WP_003990228.1

5. Dihydrofolate reductase (DHFR), EC 1.5.1.3
   7,8-Dihydrofolate + H+ + NADPH <-> NADP+ + 5,6,7,8-Tetrahydrofolate  (cytosol)
   Genes: WP_003991177.1

6. 1-deoxy-D-xylulose 5-phosphate synthase (DXPS), EC 2.2.1.7
   Glyceraldehyde 3-phosphate + H+ + Pyruvate -> CO2 + 1-deoxy-D-xylulose 5-phosphate  (cytosol)
   Genes: WP_003993721.1

7. 1-deoxy-D-xylulose reductoisomerase (DXPRIi), EC 1.1.1.267
   1-deoxy-D-xylulose 5-phosphate + H+ + NADPH -> 2-C-methyl-D-erythritol 4-phosphate + NADP+  (cytosol)
   Genes: WP_003993345.1

8. 2-C-methyl-D-erythritol 4-phosphate cytidylyltransferase (MEPCT), EC 2.7.7.60
   2-C-methyl-D-erythritol 4-phosphate + CTP + H+ -> 4-(cytidine 5'-diphospho)-2-C-methyl-D-erythritol + Diphosphate  (cytosol)
   Genes: WP_003990203.1 or WP_003991165.1

9. 4-(cytidine 5'-diphospho)-2-C-methyl-D-erythritol kinase (CDPMEK), EC 2.7.1.148
   4-(cytidine 5'-diphospho)-2-C-methyl-D-erythritol + ATP -> 2-phospho-4-(cytidine 5'-diphospho)-2-C-methyl-D-erythritol + ADP + H+  (cytosol)
   Genes: WP_003990829.1

10. 2-C-methyl-D-erythritol 2,4-cyclodiphosphate synthase (MECDPS), EC 4.6.1.12
   2-phospho-4-(cytidine 5'-diphospho)-2-C-methyl-D-erythritol -> 2-C-methyl-D-erythritol 2,4-cyclodiphosphate + CMP  (cytosol)
   Genes: WP_003991164.1

11. 2C-methyl-D-erythritol 2,4 cyclodiphosphate dehydratase (MECDPDH2)
   2-C-methyl-D-erythritol 2,4-cyclodiphosphate + NADH -> 1-hydroxy-2-methyl-2-(E)-butenyl 4-diphosphate + H2O + NAD+  (cytosol)
   Genes: WP_003993347.1

12. 1-hydroxy-2-methyl-2-(E)-butenyl 4-diphosphate reductase (dmpp) (DMPPS), EC 1.17.1.2
   H+ + 1-hydroxy-2-methyl-2-(E)-butenyl 4-diphosphate + NADH -> Dimethylallyl diphosphate + H2O + NAD+  (cytosol)
   Genes: WP_003989529.1 or WP_003992702.1

13. Dimethylallyltranstransferase (DMATT), EC 2.5.1.1
   Dimethylallyl diphosphate + Isopentenyl diphosphate -> Geranyl diphosphate + Diphosphate  (cytosol)
   Genes: WP_003992276.1 or WP_003994385.1

14. Geranyltranstransferase (GRTT), EC 2.5.1.10
   Geranyl diphosphate + Isopentenyl diphosphate -> Farnesyl diphosphate + Diphosphate  (cytosol)
   Genes: WP_003992276.1 or WP_003992677.1 or WP_003994383.1

15. Heme O synthase (HEMEOS), EC 2.5.1.-
   Farnesyl diphosphate + H2O + Protoheme -> Heme O + Diphosphate  (cytosol)

16. Octaprenyl pyrophosphate synthase (OCTDPS), EC 2.5.1.90
   Farnesyl diphosphate + 5 Isopentenyl diphosphate -> All-trans-Octaprenyl diphosphate + 5 Diphosphate  (cytosol)
   Genes: WP_003992276.1

17. 1,4-dihydroxy-2-naphthoate octaprenyltransferase (DHNAOT4), EC 2.5.1.74
   1,4-Dihydroxy-2-naphthoate + H+ + All-trans-Octaprenyl diphosphate -> 2-Demethylmenaquinol 8 + CO2 + Diphosphate  (cytosol)
   Genes: WP_003992160.1 and WP_003992161.1

18. S-adenosylmethione:2-demthylmenaquinole methyltransferase (menaquinone 8) (AMMQLT8), EC 2.1.1.163
   2-Demethylmenaquinol 8 + S-Adenosyl-L-methionine -> S-Adenosyl-L-homocysteine + H+ + Menaquinol 8  (cytosol)
   Genes: WP_003993536.1 or WP_003994124.1

19. Isopentenyl-diphosphate D-isomerase (IPDDI), EC 5.3.3.2
   Isopentenyl diphosphate <-> Dimethylallyl diphosphate  (cytosol)
   Genes: WP_003994371.1 or WP_039932119.1

20. 1-hydroxy-2-methyl-2-(E)-butenyl 4-diphosphate reductase (ipdp) (IPDPS), EC 1.17.1.2
   H+ + 1-hydroxy-2-methyl-2-(E)-butenyl 4-diphosphate + NADH -> H2O + Isopentenyl diphosphate + NAD+  (cytosol)
   Genes: WP_003989529.1 or WP_003992702.1

21. Pyridoxine 5'-phosphate synthase (PDX5PS)
   1-deoxy-D-xylulose 5-phosphate + NAD+ + O-Phospho-4-hydroxy-L-threonine -> CO2 + H+ + 2 H2O + NADH + Pyridoxine 5'-phosphate + Phosphate  (cytosol)

22. Pyridoxine 5'-phosphate oxidase (PDX5POi), EC 1.4.3.5
   O2 + Pyridoxine 5'-phosphate -> Hydrogen peroxide + Pyridoxal 5'-phosphate  (cytosol)
   Genes: WP_003991018.1 or WP_003991067.1

23. D-alanine transaminase (ALATA_D2)
   D-Alanine + Pyridoxal 5'-phosphate -> Pyridoxamine 5'-phosphate + Pyruvate  (cytosol)
   Genes: WP_003992007.1 or WP_003992493.1

24. Hypothetical enyme (HYPOE), EC 3.1.3.74
   H2O + Pyridoxamine 5'-phosphate -> Phosphate + Pyridoxamine  (cytosol)
   Genes: WP_003990493.1

25. Pyridoxamine 5'-phosphate oxidase (PYAM5PO), EC 1.4.3.5
   H2O + O2 + Pyridoxamine 5'-phosphate -> Hydrogen peroxide + Ammonium + Pyridoxal 5'-phosphate  (cytosol)
   Genes: WP_003991018.1 or WP_003991067.1

26. Alanine transaminase (ALATA_L2)
   L-Alanine + Pyridoxal 5'-phosphate -> Pyridoxamine 5'-phosphate + Pyruvate  (cytosol)
   Genes: WP_003992007.1 or WP_003992493.1

27. Pyridoxal 5-phosphate phosphatase (PYDXPP), EC 3.1.3.74
   H2O + Pyridoxal 5'-phosphate -> Phosphate + Pyridoxal  (cytosol)
   Genes: WP_003990493.1 or WP_003992274.1 or WP_086025105.1

28. Pyridoxal kinase (PYDXK), EC 2.7.1.35
   ATP + Pyridoxal -> ADP + H+ + Pyridoxal 5'-phosphate  (cytosol)

29. Pyridoxine 5-phosphate phosphatase (PDXPP), EC 3.1.3.74
   H2O + Pyridoxine 5'-phosphate -> Phosphate + Pyridoxine  (cytosol)
   Genes: WP_003990493.1 or WP_003992274.1

30. Thiazole phosphate synthesis (THZPSN)
   ATP + L-Cysteine + 1-deoxy-D-xylulose 5-phosphate + L-Tyrosine -> 4-Methyl-5-(2-phosphoethyl)-thiazole + L-Alanine + AMP + CO2 + H+ + H2O + Diphosphate + 4-Hydroxy-benzyl alcohol  (cytosol)
   Genes: WP_003989645.1 or WP_003989647.1

31. Thiamine-phosphate diphosphorylase (TMPPP), EC 2.5.1.3
   2-Methyl-4-amino-5-hydroxymethylpyrimidine diphosphate + 4-Methyl-5-(2-phosphoethyl)-thiazole + H+ -> Diphosphate + Thiamin monophosphate  (cytosol)
   Genes: WP_003993229.1

32. Thiamine-phosphate kinase (TMPK), EC 2.7.4.16
   ATP + Thiamin monophosphate -> ADP + Thiamine diphosphate  (cytosol)
   Genes: WP_003993228.1

33. Thiamin pyrophosphatase (TDP), EC 3.6.1.15
   H2O + Thiamine diphosphate -> H+ + Phosphate + Thiamin monophosphate  (cytosol)
   Genes: WP_003991261.1

34. S-adenosylmethione:2-demethylmenaquinone methyltransferase (AMMQT8_2)
   2-Demethylmenaquinone 8 + S-Adenosyl-L-methionine -> S-Adenosyl-L-homocysteine + H+ + Menaquinone 8  (cytosol)
   Genes: WP_003991206.1 or WP_003994124.1 or WP_003994818.1

35. L-aspartate oxidase (ASPO4)
   L-Aspartate + Menaquinone 8 -> H+ + Iminoaspartate + Menaquinol 8  (cytosol)
   Genes: WP_003992257.1

36. Quinolinate synthase (QULNS), EC 2.5.1.72
   Dihydroxyacetone phosphate + Iminoaspartate -> 2 H2O + Phosphate + Quinolinate  (cytosol)
   Genes: WP_039932310.1

37. Nicotinate-nucleotide diphosphorylase (carboxylating) (NNDPR), EC 2.4.2.19
   2 H+ + 5-Phospho-alpha-D-ribose 1-diphosphate + Quinolinate -> CO2 + Nicotinate D-ribonucleotide + Diphosphate  (cytosol)
   Genes: WP_003987676.1 or WP_039935326.1 or WP_078507034.1

38. 4-amino-2-methyl-5-phosphomethylpyrimidine synthetase (AMPMS)
   5-amino-1-(5-phospho-D-ribosyl)imidazole + H2O -> 4-Amino-2-methyl-5-phosphomethylpyrimidine + 2 Formate + 4 H+  (cytosol)
   Genes: WP_003991461.1

39. Phosphomethylpyrimidine kinase (PMPK), EC 2.7.4.7
   4-Amino-2-methyl-5-phosphomethylpyrimidine + ATP -> 2-Methyl-4-amino-5-hydroxymethylpyrimidine diphosphate + ADP  (cytosol)
   Genes: WP_003993229.1

40. 2-Methyl-4-amino-5-hydroxymethylpyrimidine diphosphatase (2MAHMP)
   2-Methyl-4-amino-5-hydroxymethylpyrimidine diphosphate + H2O -> 4-Amino-2-methyl-5-phosphomethylpyrimidine + H+ + Phosphate  (cytosol)
   Genes: WP_003991261.1

41. 4-amino-2-methyl-5-phosphomethylpyrimidine synthetase (AMPMS2)
   5-amino-1-(5-phospho-D-ribosyl)imidazole + H2O + NAD+ -> 4-Amino-2-methyl-5-phosphomethylpyrimidine + 2 Formate + 3 H+ + NADH  (cytosol)
   Genes: WP_003991461.1

42. 5-amino-6-(5-phosphoribosylamino)uracil reductase (APRAUR), EC 1.1.1.193
   5-Amino-6-(5'-phosphoribosylamino)uracil + H+ + NADPH -> 5-Amino-6-(5'-phosphoribitylamino)uracil + NADP+  (cytosol)
   Genes: WP_003993766.1

43. Pyrimidine phosphatase (PMDPHT), EC 3.1.3.-
   5-Amino-6-(5'-phosphoribitylamino)uracil + H2O -> 4-(1-D-Ribitylamino)-5-aminouracil + Phosphate  (cytosol)

44. Riboflavin synthase (RBFSa), EC 2.5.1.78
   4-(1-D-Ribitylamino)-5-aminouracil + 3,4-dihydroxy-2-butanone 4-phosphate -> 6,7-Dimethyl-8-(1-D-ribityl)lumazine + 2 H2O + Phosphate  (cytosol)
   Genes: WP_003988915.1 and WP_003988918.1

45. Riboflavin synthase (RBFSb), EC 2.5.1.9
   2 6,7-Dimethyl-8-(1-D-ribityl)lumazine -> 4-(1-D-Ribitylamino)-5-aminouracil + Riboflavin  (cytosol)
   Genes: WP_003988915.1 and WP_003988918.1

46. Riboflavin kinase (RBFK), EC 2.7.1.26
   ATP + Riboflavin -> ADP + FMN + H+  (cytosol)
   Genes: WP_003989132.1 or WP_003993363.1

47. FMN adenylyltransferase (FMNAT), EC 2.7.7.2
   ATP + FMN + H+ -> FAD + Diphosphate  (cytosol)
   Genes: WP_003993363.1

48. FMN reductase (FMNRx), EC 1.5.1.42
   FMN + H+ + NADH -> Reduced FMN + NAD+  (cytosol)
   Genes: WP_003987972.1 or WP_003988085.1 or WP_003992573.1 or WP_003994773.1

49. FMN reductase (FMNRx2), EC 1.5.1.39
   FMN + H+ + NADPH -> Reduced FMN + NADP+  (cytosol)
   Genes: WP_003987972.1 or WP_003992573.1 or WP_003994773.1

50. Aspartate 1-decarboxylase (ASP1DC), EC 4.1.1.15
   L-Aspartate + H+ -> Beta-Alanine + CO2  (cytosol)
   Genes: WP_003990432.1 or WP_003994514.1

51. Pantothenate synthase (PANTS), EC 6.3.2.1
   Beta-Alanine + ATP + (R)-Pantoate -> AMP + H+ + (R)-Pantothenate + Diphosphate  (cytosol)
   Genes: WP_003989249.1 or WP_003992009.1

52. Pantothenate kinase (PNTK), EC 2.7.1.33
   ATP + (R)-Pantothenate -> D-4'-Phosphopantothenate + ADP + H+  (cytosol)
   Genes: WP_003992012.1 or WP_003992384.1

53. Phosphopantothenate-cysteine ligase (PPNCL2), EC 6.3.2.5
   D-4'-Phosphopantothenate + CTP + L-Cysteine -> N-((R)-4-Phosphopantothenoyl)-L-cysteine + CMP + H+ + Diphosphate  (cytosol)
   Genes: WP_003994871.1 or WP_039934836.1

54. Phosphopantothenoylcysteine decarboxylase (PPCDC), EC 4.1.1.36
   N-((R)-4-Phosphopantothenoyl)-L-cysteine + H+ -> CO2 + Pantetheine 4'-phosphate  (cytosol)
   Genes: WP_003994871.1 or WP_039934836.1

55. Pantetheine-phosphate adenylyltransferase (PTPATi), EC 2.7.7.3
   ATP + H+ + Pantetheine 4'-phosphate -> Dephospho-CoA + Diphosphate  (cytosol)
   Genes: WP_003993236.1

56. Dephospho-CoA kinase (DPCOAK), EC 2.7.1.24
   ATP + Dephospho-CoA -> ADP + CoA + H+  (cytosol)
   Genes: WP_003989527.1

57. L-aspartate oxidase (ASPO3)
   L-Aspartate + Ubiquinone-8 -> H+ + Iminoaspartate + Ubiquinol-8  (cytosol)
   Genes: WP_003992257.1

58. L-aspartate oxidase (ASPO5), EC 1.5.99
   L-Aspartate + Fumarate -> H+ + Iminoaspartate + Succinate  (cytosol)
   Genes: WP_003992257.1

59. L-aspartate oxidase (ASPO6), EC 1.4.3.16
   L-Aspartate + O2 -> H+ + Hydrogen peroxide + Iminoaspartate  (cytosol)
   Genes: WP_003992257.1

60. Biotin synthase (BTS3r), EC 2.8.1.6
   Dethiobiotin + 2 Sulfur <-> Biotin + Hydrogen sulfide  (cytosol)
   Genes: WP_003988721.1

61. Cobinamide adenyltransferase (CBIAT), EC 2.5.1.17
   ATP + Cobinamide + H+ <-> Adenosyl cobinamide + Inorganic triphosphate  (cytosol)
   Genes: WP_003989352.1

62. Cob(I)alamin adenosyltransferase (CBLAT), EC 2.5.1.17
   ATP + Cob(I)alamin + H+ <-> Adenosylcobalamin + Inorganic triphosphate  (cytosol)
   Genes: WP_003989352.1

63. Cobinamide adenyltransferase (CBIAT_DELETE)
   ATP + Cobinamide + H2O -> Adenosyl cobinamide + Phosphate + Diphosphate  (cytosol)

64. Cob(I)alamin adenosyltransferase (CBLAT_DELETE), EC 2.5.1.17
   ATP + Cob(I)alamin + H2O -> Adenosylcobalamin + Phosphate + Diphosphate  (cytosol)

65. 3,4-Dihydroxy-2-butanone-4-phosphate synthase (DB4PS), EC 4.1.99.12
   D-Ribulose 5-phosphate -> 3,4-dihydroxy-2-butanone 4-phosphate + Formate + H+  (cytosol)
   Genes: WP_039933047.1

66. Erythrose 4-phosphate dehydrogenase (E4PD), EC 1.2.1.72
   D-Erythrose 4-phosphate + H2O + NAD+ <-> 4-Phospho-D-erythronate + 2 H+ + NADH  (cytosol)
   Genes: WP_003992946.1

67. Erythronate 4-phosphate (4per) dehydrogenase (PERD), EC 1.1.1.290
   4-Phospho-D-erythronate + NAD+ <-> H+ + NADH + 2-Oxo-3-hydroxy-4-phosphobutanoate  (cytosol)
   Genes: WP_003988637.1

68. O-Phospho-4-hydroxy-L-threonine:2-oxoglutarate aminotransferase (OHPBAT), EC 2.6.1.52
   L-Glutamate + 2-Oxo-3-hydroxy-4-phosphobutanoate <-> 2-Oxoglutarate + O-Phospho-4-hydroxy-L-threonine  (cytosol)
   Genes: WP_003991084.1

69. 2-succinyl-5-enolpyruvyl-6-hydroxy-3-cyclohexene-1-carboxylate synthase (SEPHCHCS), EC 2.2.1.9
   2-Oxoglutarate + H+ + Isochorismate -> 2-succinyl-5-enolpyruvyl-6-hydroxy-3-cyclohexene-1-carboxylate + CO2  (cytosol)

70. 2-succinyl-6-hydroxy-2,4-cyclohexadiene 1-carboxylate synthase (SHCHCS3), EC 4.2.99.20
   2-succinyl-5-enolpyruvyl-6-hydroxy-3-cyclohexene-1-carboxylate -> 2-Succinyl-6-hydroxy-2,4-cyclohexadiene-1-carboxylate + Pyruvate  (cytosol)
   Genes: WP_039933178.1

71. O-succinylbenzoate-CoA synthase (SUCBZS), EC 4.2.1.113
   2-Succinyl-6-hydroxy-2,4-cyclohexadiene-1-carboxylate -> H2O + O-Succinylbenzoate  (cytosol)

72. O-succinylbenzoate-CoA ligase (SUCBZL), EC 6.2.1.26
   ATP + CoA + O-Succinylbenzoate -> AMP + Diphosphate + O-Succinylbenzoyl-CoA  (cytosol)
   Genes: WP_003994259.1

73. 4-Hydroxy-L-threonine synthase (4HTHRS), EC 4.2.3.1
   H2O + O-Phospho-4-hydroxy-L-threonine -> 4-Hydroxy-L-threonine + Phosphate  (cytosol)
   Genes: WP_003992971.1

74. 4-Hydroxy-L-threonine kinase (4HTHRK), EC 2.7.1
   4-Hydroxy-L-threonine + ATP -> ADP + H+ + O-Phospho-4-hydroxy-L-threonine  (cytosol)

75. FAD reductase (FADRx), EC 1.5.1.45
   FAD + H+ + NADH -> FADH2 + NAD+  (cytosol)
   Genes: WP_039931889.1

76. Gamma-glutamylcysteine synthetase (GLUCYS), EC 6.3.2.2
   ATP + L-Cysteine + L-Glutamate -> ADP + Gamma-L-Glutamyl-L-cysteine + H+ + Phosphate  (cytosol)
   Genes: WP_003994594.1

77. Glutathione synthetase (GTHS), EC 6.3.2.3
   ATP + Gamma-L-Glutamyl-L-cysteine + Glycine -> ADP + Reduced glutathione + H+ + Phosphate  (cytosol)

78. Formaldehyde glutathione ligase (spontaneous) (FALGTHLs), EC 4.4.1.22
   Formaldehyde + Reduced glutathione <-> Hydroxymethylglutathione  (cytosol)
   Genes: none (spontaneous)

79. Formaldehyde dehydrogenase (FALDH2), EC 1.1.1, 1.1.1.284
   Hydroxymethylglutathione + NAD+ <-> S-Formylglutathione + H+ + NADH  (cytosol)
   Genes: WP_003989191.1 or WP_003991036.1

80. S-Formylglutathione hydralase (SFGTHi), EC 3.1.2.12
   S-Formylglutathione + H2O -> Formate + Reduced glutathione + H+  (cytosol)

81. Glutathione oxidoreductase (GTHOr), EC 1.8.1.7
   Oxidized glutathione + H+ + NADPH <-> 2 Reduced glutathione + NADP+  (cytosol)
   Genes: WP_039932671.1

82. GTP cyclohydrolase I (GTPCI), EC 3.5.4.16
   GTP + H2O -> 2-Amino-4-hydroxy-6-(erythro-1,2,3-trihydroxypropyl)dihydropteridine triphosphate + Formate + H+  (cytosol)
   Genes: WP_003991990.1

83. Dihydroneopterin triphosphate pyrophosphatase (DNTPPA), EC 3.6.1.67
   2-Amino-4-hydroxy-6-(erythro-1,2,3-trihydroxypropyl)dihydropteridine triphosphate + H2O -> Dihydroneopterin monophosphate + H+ + Diphosphate  (cytosol)
   Genes: WP_003990084.1 or WP_003992714.1 or WP_039933459.1

84. Dihydroneopterin monophosphate dephosphorylase (DNMPPA), EC 3.6.1.-
   Dihydroneopterin monophosphate + H2O -> Dihydroneopterin + Phosphate  (cytosol)
   Genes: WP_003991872.1 or WP_039931986.1 or WP_039933459.1

85. Dihydroneopterin aldolase reversible (DHNPA2r), EC 4.1.2.25
   Dihydroneopterin <-> 6-hydroxymethyl dihydropterin + Glycolaldehyde  (cytosol)
   Genes: WP_039933349.1

86. 6-hydroxymethyl-dihydropterin pyrophosphokinase (HPPK2), EC 2.7.6.3
   6-hydroxymethyl dihydropterin + ATP -> 6-hydroxymethyl-dihydropterin pyrophosphate + AMP + H+  (cytosol)
   Genes: WP_003991992.1

87. GTP diphosphokinase (GTPDPK), EC 2.7.6.5
   ATP + GTP -> AMP + Guanosine 3'-diphosphate 5'-triphosphate + H+  (cytosol)
   Genes: WP_003990308.1 or WP_003993433.1

88. Guanosine 3'-diphosphate 5'-triphosphate 3'-diphosphatase (GDPTPDP), EC 3.1.7.2
   Guanosine 3'-diphosphate 5'-triphosphate + H2O -> GTP + Diphosphate  (cytosol)
   Genes: WP_003990776.1

89. Guanosine-5'-triphosphate,3'-diphosphate diphosphatase (GTPDPDP), EC 3.6.1.40
   Guanosine 3'-diphosphate 5'-triphosphate + H2O -> H+ + Phosphate + Guanosine 3',5'-bis(diphosphate)  (cytosol)

90. Guanosine-3',5'-bis(diphosphate) 3'-diphosphatase (PPGPPDP), EC 3.1.7.2
   H2O + Guanosine 3',5'-bis(diphosphate) -> GDP + Diphosphate  (cytosol)
   Genes: WP_003990776.1

91. Hydroxymethylpyrimidine kinase (ATP) (HMPK1), EC 2.7.1.49
   4-Amino-5-hydroxymethyl-2-methylpyrimidine + ATP -> 4-Amino-2-methyl-5-phosphomethylpyrimidine + ADP + H+  (cytosol)
   Genes: WP_003993229.1

92. Isochorismate synthase (ICHORS), EC 5.4.4.2
   Chorismate <-> Isochorismate  (cytosol)

93. Isochorismatase (ICHORT), EC 3.3.2.1
   H2O + Isochorismate -> 2,3-Dihydro-2,3-dihydroxybenzoate + Pyruvate  (cytosol)
   Genes: WP_003988544.1

94. 2,3-dihydro-2,3-dihydroxybenzoate dehydrogenase (DHBD), EC 1.3.1.28
   2,3-Dihydro-2,3-dihydroxybenzoate + NAD+ <-> 2,3-Dihydroxybenzoate + H+ + NADH  (cytosol)
   Genes: WP_003993128.1 or WP_039934730.1

95. 2,3-dihydroxybenzoate adenylate synthase (DHBS), EC 2.7.7.58
   2,3-Dihydroxybenzoate + ATP + H+ -> (2,3-Dihydroxybenzoyl)adenylate + Diphosphate  (cytosol)
   Genes: WP_078506941.1

96. Enterochelin synthase (ENTCS)
   3 (2,3-Dihydroxybenzoyl)adenylate + 3 L-seryl-AMP -> 6 AMP + Enterochelin + 9 H+  (cytosol)
   Genes: WP_003990459.1

97. Lipoyl(octanoyl) transferase (LIPOCT)
   H+ + Octanoyl-ACP (n-C8:0ACP) -> Acyl carrier protein + Octanoate (protein bound)  (cytosol)
   Genes: WP_003989731.1

98. Lipoate synthase (LIPOS)
   [4Fe-4S] iron-sulfur cluster + 2 S-Adenosyl-L-methionine + H+ + NAD+ + Octanoate (protein bound) -> [2Fe-2S] iron-sulfur cluster + 2 5'-Deoxyadenosine + 2 Fe2+ + Lipoate (protein bound) + 2 L-Methionine + NADH  (cytosol)
   Genes: WP_003989732.1

99. Biotin synthase (BTS5)
   [2Fe-2S] iron-sulfur cluster + S-Adenosyl-L-methionine + Dethiobiotin -> [2Fe-1S] desulfurated iron-sulfur cluster + Biotin + 5'-Deoxyadenosine + H+ + L-Methionine  (cytosol)

100. ISC [2Fe-2S] regeneration (I2FE2SR)
   [2Fe-1S] desulfurated iron-sulfur cluster + IscS with bound sulfur + IscU scaffold protein -> 4 H+ + IscS sulfur acceptor protein + IscU with bound [2Fe-2S] cluster  (cytosol)
   Genes: WP_003989432.1 and WP_003989689.1

101. ISC Cysteine desulfuration (ICYSDS)
   L-Cysteine + IscS sulfur acceptor protein -> L-Alanine + IscS with bound sulfur  (cytosol)
   Genes: WP_003989689.1 or WP_003993119.1

102. ISC [2Fe-2S] Synthesis II (I2FE2SS2)
   FADH2 + 2 Fe2+ + 2 IscS with bound sulfur + IscU with bound [2Fe-2S] cluster -> FAD + 6 H+ + 2 IscS sulfur acceptor protein + IscU with two bound [2Fe-2S] clusters  (cytosol)

103. ISC [4Fe-4S] Reduction (I4FE4SR)
   FADH2 + 2 H+ + IscU with two bound [2Fe-2S] clusters -> FAD + IscU with bound [4Fe-4S] cluster  (cytosol)
   Genes: WP_003989432.1

104. ISC [4Fe-4S] Transfer (I4FE4ST)
   4 H+ + IscU with bound [4Fe-4S] cluster -> [4Fe-4S] iron-sulfur cluster + IscU scaffold protein  (cytosol)
   Genes: WP_003989432.1 and WP_003989692.1

105. ISC [2Fe-2S] Transfer (I2FE2ST)
   4 H+ + IscU with bound [2Fe-2S] cluster -> [2Fe-2S] iron-sulfur cluster + IscU scaffold protein  (cytosol)
   Genes: WP_003989432.1 and WP_003989692.1

106. 5'-deoxyadenosine nuclosidase (5DOAN)
   5'-Deoxyadenosine + H2O -> 5'-deoxyribose + Adenine  (cytosol)

107. Ferrochelatase (FCLT), EC 4.99.1.1
   Fe2+ + Protoporphyrin -> 2 H+ + Protoheme  (cytosol)
   Genes: WP_003993505.1

108. Sirohydrochlorin ferrochelatase (SHCHF), EC 4.99.1.4
   Fe2+ + Sirohydrochlorin -> 3 H+ + Siroheme  (cytosol)
   Genes: WP_003989025.1

109. 3-methyl-2-oxobutanoate hydroxymethyltransferase (MOHMT), EC 2.1.2.11
   3-Methyl-2-oxobutanoate + H2O + 5,10-Methylenetetrahydrofolate -> 2-Dehydropantoate + 5,6,7,8-Tetrahydrofolate  (cytosol)
   Genes: WP_003989783.1

110. 2-dehydropantoate 2-reductase (DPR), EC 1.1.1.169
   2-Dehydropantoate + H+ + NADPH -> NADP+ + (R)-Pantoate  (cytosol)
   Genes: WP_003993149.1 or WP_003994175.1

111. NAD diphosphatase (NADDP), EC 3.6.1.9
   H2O + NAD+ -> AMP + 2 H+ + NMN  (cytosol)
   Genes: WP_003993130.1 or WP_039933619.1

112. Nicotinamide-nucleotide adenylyltransferase (NMNAT), EC 2.7.7.18
   ATP + H+ + NMN -> NAD+ + Diphosphate  (cytosol)
   Genes: WP_003988634.1

113. NAD kinase (NADK), EC 2.7.1.23
   ATP + NAD+ -> ADP + H+ + NADP+  (cytosol)
   Genes: WP_003989274.1 or WP_052310376.1

114. NAD nucleosidase (NADN), EC 3.5.1.-
   H2O + NAD+ -> ADPribose + H+ + Nicotinamide  (cytosol)

115. Nicotinamidase (NNAM), EC 3.5.1.19
   H2O + Nicotinamide -> Nicotinate + Ammonium  (cytosol)
   Genes: WP_003988522.1 or WP_003990559.1 or WP_003993948.1

116. NAD synthase (nh3) (NADS1), EC 6.3.1.5
   ATP + Deamino-NAD+ + Ammonium -> AMP + H+ + NAD+ + Diphosphate  (cytosol)
   Genes: WP_003989777.1

117. Ribosylnicotinamide kinase (RNMK), EC 2.7.1.22
   ATP + N Ribosylnicotinamide C11H15N2O5 -> ADP + H+ + NMN  (cytosol)
   Genes: WP_003994697.1

118. (L-seryl)adenylate synthase (SERASr)
   ATP + H+ + L-Serine <-> Diphosphate + L-seryl-AMP  (cytosol)
   Genes: WP_003988596.1 or WP_039934733.1

119. Coproporphyrinogen oxidase (O2 required) (CPPPGO), EC 1.3.3.3
   Coproporphyrinogen III + 2 H+ + O2 -> 2 CO2 + 2 H2O + Protoporphyrinogen IX  (cytosol)
   Genes: WP_039935022.1

120. Protoporphyrinogen oxidase (aerobic) (PPPGO), EC 1.3.3.4
   1.5 O2 + Protoporphyrinogen IX -> 3 H2O + Protoporphyrin  (cytosol)
   Genes: WP_003992977.1 or WP_003993744.1

121. Glutamate-1-semialdehyde aminotransferase (G1SAT), EC 5.4.3.8
   L-Glutamate 1-semialdehyde <-> 5-Amino-4-oxopentanoate  (cytosol)
   Genes: WP_003992144.1 or WP_003994703.1

122. Porphobilinogen synthase (PPBNGS), EC 4.2.1.24
   2 5-Amino-4-oxopentanoate -> H+ + 2 H2O + Porphobilinogen  (cytosol)
   Genes: WP_003992068.1

123. Hydroxymethylbilane synthase (HMBS), EC 4.3.1.8
   H2O + 4 Porphobilinogen -> Hydroxymethylbilane + 4 Ammonium  (cytosol)
   Genes: WP_003987844.1 or WP_003992056.1

124. Uroporphyrinogen-III synthase (UPP3S), EC 4.2.1.75
   Hydroxymethylbilane -> H2O + Uroporphyrinogen III  (cytosol)
   Genes: WP_003992057.1

125. Uroporphyrinogen methyltransferase (UPP3MT), EC 2.1.1.107
   2 S-Adenosyl-L-methionine + Uroporphyrinogen III -> 2 S-Adenosyl-L-homocysteine + Dihydrosirohydrochlorin + H+  (cytosol)
   Genes: WP_003989025.1

126. Sirohydrochlorin dehydrogenase (NAD) (SHCHD2), EC 1.3.1.76
   Dihydrosirohydrochlorin + NAD+ -> H+ + NADH + Sirohydrochlorin  (cytosol)
   Genes: WP_003989025.1

127. SHCHD3
   Dihydrosirohydrochlorin + NAD+ -> H+ + NADH + Sirohydrochlorin 2  (cytosol)
   Genes: WP_003989025.1

128. Uroporphyrinogen decarboxylase (uroporphyrinogen III) (UPPDC1), EC 4.1.1.37
   4 H+ + Uroporphyrinogen III -> 4 CO2 + Coproporphyrinogen III  (cytosol)
   Genes: WP_003993739.1

129. Glutamyl-tRNA reductase (GLUTRR), EC 1.2.1.70
   L-Glutamyl-tRNA(Glu) + H+ + NADPH -> L-Glutamate 1-semialdehyde + NADP+ + TRNA (Glu)  (cytosol)
   Genes: WP_003992055.1

130. Glutamyl-tRNA synthetase (GLUTRS), EC 6.1.1.24
   ATP + L-Glutamate + TRNA (Glu) -> AMP + L-Glutamyl-tRNA(Glu) + Diphosphate  (cytosol)